Longevity regulating pathway - multiple species - Ostrinia nubilalis (European corn borer)
KEGG pathway onu04213
Organism: Ostrinia nubilalis (European corn borer) (Eukaryotes > Animals > Insects > Lepidoptera)
Genes are placed on KEGG's reference pathway by orthology. The organism may not use every step.
Class: Organismal Systems > Aging

[Interactions and regulation (reference wiring, genes placed by orthology)]
  Key: -> activation, -| inhibition, => induced expression, =| repressed expression, --- binding, -+- dissociation, ..> indirect effect, -/- lost interaction, ... state change.
  135073657 [INS] -> InR
  InR -> chico
  chico -> Pi3K92E/Pi3K21B
  Pi3K92E/Pi3K21B -> Phosphatidylinositol-3,4,5-trisphosphate
  Phosphatidylinositol-3,4,5-trisphosphate -> Akt
  Akt -> Ac3 group (Ac3, Adcy8, Ac13E, 135072139 [ADCY1], 135077388 [ADCY2], 135086780 [ADCY5])
  Akt -| foxo (phosphorylation)
  Akt -> TOR1/mTor/raptor (phosphorylation)
  Akt -> AMPKalpha/alc/135087802 [PRKAG] (indirect effect)
  Ac3 group -> 3',5'-Cyclic AMP
  3',5'-Cyclic AMP -> Pka-C1 group (Pka-C1, 135073579 [PKA], 135073580 [PKA], 135073581 [PKA], 135088357 [PKA])
  Pka-C1 group -| foxo (phosphorylation)
  foxo => Sod2; Cat group (Cat, 135071311 [katE], 135071548 [katE], 135072288 [katE], 135075834 [katE]); Atg5
  AMPKalpha/alc/135087802 [PRKAG] -| TOR1/mTor/raptor
  TOR1/mTor/raptor -> S6k (phosphorylation)
  Ras85D -> Pi3K92E/Pi3K21B
  foxo => Sod2 group (Sod2, Time, Sod1, 135071656 [SOD1], 135075382 [SOD1]); Hsc70-4 group (Hsc70-4, l(2)efl, Hsp20.1, Hsp23.7, 135071236 [HSPA1_6_8], 135076797 [HSPA1_6_8], 135082551 [HSPA1_6_8], 135082636 [HSPA1_6_8], 135084032 [HSPA1_6_8], 135084214 [HSPA1_6_8], 135085415 [HSPA1_6_8], 135072442 [CRYAB], 135074526 [CRYAB], 135076504 [CRYAB], 135076556 [CRYAB], 135080036 [CRYAB], 135084030 [CRYAB], 135084183 [CRYAB], 135084184 [CRYAB], 135084280 [CRYAB], 135084318 [CRYAB])
  TOR1/mTor/raptor -| Thor
  Thor => Sod2 group; Hsc70-4 group
  InR -> Pi3K92E
  chico -> Pi3K92E
  Pi3K92E -> Phosphatidylinositol-3,4,5-trisphosphate
  S6k -| fkh
  fkh => Sod2; Cat group
  Ras85D -> 135087934 [adenylate cyclase]
  135087934 [adenylate cyclase] -> 3',5'-Cyclic AMP

[Genes]
  135073657: insulin-related peptide 1-like [K04526]
  InR (135072976): insulin-like peptide receptor isoform X1 [K04527; EC 2.7.10.1]
  chico (135078742): insulin receptor substrate 1 [K16172]
  Ras85D (135079208): GTPase HRas [K07827]
  Pi3K92E (135071685): phosphatidylinositol 4,5-bisphosphate 3-kinase catalytic subunit delta isoform [K00922; EC 2.7.1.153]
  Pi3K21B (135072614): phosphatidylinositol 3-kinase regulatory subunit gamma [K02649]
  Akt (135077947): RAC-beta serine/threonine-protein kinase isoform X1 [K04456; EC 2.7.11.1]
  135072139: Ca(2+)/calmodulin-responsive adenylate cyclase-like [K08041; EC 4.6.1.1]
  135077388: adenylate cyclase type 2-like [K08042; EC 4.6.1.1]
  Ac3 (135087911): adenylate cyclase type 3 [K08043; EC 4.6.1.1]
  135086780: adenylate cyclase type 6-like [K08045; EC 4.6.1.1]
  Adcy8 (135078968): adenylyl cyclase 78C [K08048; EC 4.6.1.1]
  Ac13E (135073324): adenylate cyclase type 9 [K08049; EC 4.6.1.1]
  135073579: cAMP-dependent protein kinase catalytic subunit beta-like [K04345; EC 2.7.11.11]
  135073580: cAMP-dependent protein kinase catalytic subunit 1-like [K04345; EC 2.7.11.11]
  135073581: cAMP-dependent protein kinase catalytic subunit beta-like [K04345; EC 2.7.11.11]
  Pka-C1 (135076080): cAMP-dependent protein kinase catalytic subunit 1 [K04345; EC 2.7.11.11]
  135088357: cAMP-dependent protein kinase catalytic subunit alpha-like [K04345; EC 2.7.11.11]
  foxo (135073971): forkhead box protein O [K09408]
  Sod2 (135078436): superoxide dismutase [Mn], mitochondrial [K04564; EC 1.15.1.1]
  135071311: catalase-like [K03781; EC 1.11.1.6]
  135071548: catalase-like [K03781; EC 1.11.1.6]
  135072288: catalase-like [K03781; EC 1.11.1.6]
  135075834: peroxisomal catalase 1-like [K03781; EC 1.11.1.6]
  Cat (135086643): catalase [K03781; EC 1.11.1.6]
  Atg5 (135080693): autophagy protein 5 [K08339]
  AMPKalpha (135082349): 5'-AMP-activated protein kinase catalytic subunit alpha-2 [K07198; EC 2.7.11.31]
  alc (135072572): 5'-AMP-activated protein kinase subunit beta-1 isoform X1 [K07199]
  135087802: 5'-AMP-activated protein kinase subunit gamma-2-like [K07200]
  TOR1 (135078957): serine/threonine-protein kinase mTor-like [K07203; EC 2.7.11.1]
  mTor (135078996): serine/threonine-protein kinase mTOR [K07203; EC 2.7.11.1]
  raptor (135074340): regulatory-associated protein of mTOR [K07204]
  S6k (135071798): ribosomal protein S6 kinase beta-1 [K04688; EC 2.7.11.1]
  135071656: superoxide dismutase [Cu-Zn]-like isoform X1 [K04565; EC 1.15.1.1]
  Time (135071660): superoxide dismutase [Cu-Zn]-like [K04565; EC 1.15.1.1]
  135075382: uncharacterized protein LOC135075382 [K04565; EC 1.15.1.1]
  Sod1 (135076330): superoxide dismutase [Cu-Zn] [K04565; EC 1.15.1.1]
  Thor (135078754): eukaryotic translation initiation factor 4E-binding protein [K18644]
  135071236: heat shock protein 68-like [K03283]
  Hsc70-4 (135073703): heat shock 70 kDa protein cognate 4 [K03283]
  135076797: heat shock protein 68-like [K03283]
  135082551: heat shock protein 68-like [K03283]
  135082636: heat shock protein 68-like [K03283]
  135084032: heat shock protein 68-like [K03283]
  135084214: heat shock protein 68-like [K03283]
  135085415: heat shock 70 kDa protein-like [K03283]
  135072442: protein lethal(2)essential for life-like [K09542]
  135074526: protein lethal(2)essential for life-like [K09542]
  135076504: alpha-crystallin B chain-like [K09542]
  135076556: alpha-crystallin A chain-like [K09542]
  135080036: protein lethal(2)essential for life-like [K09542]
  l(2)efl (135080040): protein lethal(2)essential for life [K09542]
  135084030: protein lethal(2)essential for life-like [K09542]
  135084183: protein lethal(2)essential for life-like [K09542]
  135084184: protein lethal(2)essential for life-like [K09542]
  Hsp20.1 (135084206): protein lethal(2)essential for life-like [K09542]
  Hsp23.7 (135084216): protein lethal(2)essential for life-like [K09542]
  135084280: protein lethal(2)essential for life-like [K09542]
  135084318: protein lethal(2)essential for life-like [K09542]
  HDAC1 (135077474): histone deacetylase HDAC1 [K06067; EC 3.5.1.98]
  fkh (135080705): silk gland factor 1 [K08035]
  135087934: adenylate cyclase type 7-like isoform X1 [K01768; EC 4.6.1.1]
  135073456: mitochondrial disaggregase-like [K03695]
